Organism: Flavobacterium crassostreae. Proteins placed by automatic annotation (unreviewed entries).

Member: phosphatidylglycerol--prolipoprotein diacylglyceryl transferase (EC 2.5.1.145). Genes: lgt (LPBF_02310, A0A1B9E8U4)
  L-cysteinyl-[prolipoprotein] + a 1,2-diacyl-sn-glycero-3-phospho-(1'-sn-glycerol) = an S-1,2-diacyl-sn-glyceryl-L-cysteinyl-[prolipoprotein] + sn-glycerol 1-phosphate + H(+) [RHEA:56712]

Pathway: lipoprotein biosynthesis (diacylglyceryl transfer) (protein modification) in Flavobacterium crassostreae.
